Organism: Phaseolus vulgaris
Source: PlantRegMap
Method: promoter scan with the factor's binding motif, no further support

Genes with the motif in their promoter (760):
Phvul.003G215500, Phvul.001G055400, Phvul.008G092400, Phvul.006G028600, Phvul.008G290400, Phvul.011G161600, Phvul.009G050000, Phvul.008G008100, Phvul.001G211900, Phvul.009G092600, Phvul.004G025800, Phvul.008G258200, Phvul.009G188000, Phvul.007G121800, Phvul.007G117800, Phvul.010G026600, Phvul.008G215300, Phvul.003G196300, Phvul.008G163400, Phvul.008G147400, Phvul.010G138300, Phvul.004G120900, Phvul.011G027200, Phvul.002G228100, Phvul.003G052200,
Phvul.006G202000, Phvul.003G190300, Phvul.005G172800, Phvul.006G109200, Phvul.007G208300, Phvul.002G332000, Phvul.010G030100, Phvul.004G069600, Phvul.008G175700, Phvul.011G091600, Phvul.007G066700, Phvul.011G021800, Phvul.011G123300, Phvul.008G156300, Phvul.005G013900, Phvul.009G240700, Phvul.001G226300, Phvul.002G242800, Phvul.010G007700, Phvul.009G069500, Phvul.001G163800, Phvul.002G270300, Phvul.004G175100, Phvul.007G186700, Phvul.006G074500,
Phvul.006G188400, Phvul.008G226500, Phvul.007G063200, Phvul.006G127800, Phvul.002G188000, Phvul.006G209200, Phvul.003G257700, Phvul.004G142400, Phvul.003G023200, Phvul.002G187000, Phvul.011G002600, Phvul.007G203400, Phvul.002G022400, Phvul.007G057700, Phvul.009G174500, Phvul.001G174800, Phvul.009G092200, Phvul.009G088400, Phvul.010G055500, Phvul.008G143700, Phvul.011G155800, Phvul.009G071500, Phvul.001G032300, Phvul.007G031000, Phvul.001G211100,
Phvul.001G018000, Phvul.003G017800, Phvul.009G257300, Phvul.011G098100, Phvul.009G074400, Phvul.010G025600, Phvul.001G220600, Phvul.003G269300, Phvul.004G164700, Phvul.009G055500, Phvul.002G214800, Phvul.006G154000, Phvul.003G089800, Phvul.004G086900, Phvul.009G127200, Phvul.002G123900, Phvul.009G259600, Phvul.001G112600, Phvul.001G062600, Phvul.003G242900, Phvul.003G175800, Phvul.011G049500, Phvul.003G064400, Phvul.003G204000, Phvul.011G113800,
Phvul.011G090400, Phvul.002G015000, Phvul.009G121600, Phvul.011G164800, Phvul.011G166500, Phvul.006G094000, Phvul.008G260800, Phvul.008G257700, Phvul.005G162900, Phvul.011G116600, Phvul.007G116700, Phvul.005G166300, Phvul.011G209100, Phvul.011G125500, Phvul.001G155700, Phvul.006G034800, Phvul.002G260200, Phvul.008G130700, Phvul.002G267000, Phvul.L003500, Phvul.006G013700, Phvul.009G057400, Phvul.010G157600, Phvul.004G089900, Phvul.006G201900,
Phvul.009G132400, Phvul.007G156200, Phvul.004G065400, Phvul.007G048100, Phvul.011G175100, Phvul.010G019100, Phvul.005G070500, Phvul.002G196700, Phvul.003G148500, Phvul.003G157100, Phvul.009G014700, Phvul.001G144600, Phvul.009G047500, Phvul.009G044200, Phvul.005G002800, Phvul.L009600, Phvul.006G135100, Phvul.003G221800, Phvul.006G012500, Phvul.005G085400, Phvul.008G021500, Phvul.010G095600, Phvul.009G023900, Phvul.011G165200, Phvul.003G066400,
Phvul.004G085200, Phvul.006G173100, Phvul.010G033200, Phvul.003G105300, Phvul.002G059700, Phvul.001G177400, Phvul.007G021500, Phvul.009G178300, Phvul.002G032900, Phvul.006G006400, Phvul.010G069700, Phvul.007G099400, Phvul.001G170600, Phvul.006G038900, Phvul.011G011000, Phvul.009G116500, Phvul.007G162800, Phvul.009G162400, Phvul.006G133500, Phvul.007G006200, Phvul.001G151000, Phvul.010G062200, Phvul.006G160900, Phvul.003G204100, Phvul.007G178500,
Phvul.004G125900, Phvul.004G095900, Phvul.004G105700, Phvul.006G132200, Phvul.007G148200, Phvul.010G094400, Phvul.011G195800, Phvul.010G122400, Phvul.011G165100, Phvul.008G261700, Phvul.001G146100, Phvul.004G142200, Phvul.001G266500, Phvul.009G023800, Phvul.008G068000, Phvul.009G128400, Phvul.006G167600, Phvul.007G037800, Phvul.004G162900, Phvul.006G097700, Phvul.008G032300, Phvul.003G165900, Phvul.009G209400, Phvul.011G122100, Phvul.008G113400,
Phvul.008G237700, Phvul.007G037400, Phvul.005G016200, Phvul.011G126000, Phvul.011G148500, Phvul.009G189500, Phvul.005G077200, Phvul.006G143900, Phvul.005G080300, Phvul.009G041500, Phvul.002G191500, Phvul.003G253900, Phvul.010G040300, Phvul.002G306100, Phvul.001G141800, Phvul.010G093500, Phvul.011G144700, Phvul.007G139500, Phvul.010G140100, Phvul.001G025400, Phvul.006G019300, Phvul.006G133400, Phvul.010G144600, Phvul.003G284300, Phvul.005G084600,
Phvul.004G130900, Phvul.007G009600, Phvul.007G150000, Phvul.008G069300, Phvul.008G116200, Phvul.010G012000, Phvul.009G116700, Phvul.004G170900, Phvul.006G167200, Phvul.007G117500, Phvul.005G083300, Phvul.009G016700, Phvul.010G105400, Phvul.010G096900, Phvul.002G125000, Phvul.001G125200, Phvul.002G266800, Phvul.007G197600, Phvul.009G064200, Phvul.001G196600, Phvul.010G025200, Phvul.008G261600, Phvul.003G248500, Phvul.002G046800, Phvul.009G161500,
Phvul.009G194400, Phvul.001G232800, Phvul.007G113100, Phvul.010G101000, Phvul.004G014500, Phvul.010G060100, Phvul.007G146700, Phvul.007G217900, Phvul.008G221700, Phvul.002G048000, Phvul.007G157800, Phvul.002G057800, Phvul.007G146800, Phvul.004G002100, Phvul.011G022000, Phvul.003G051000, Phvul.003G175600, Phvul.001G111000, Phvul.005G019500, Phvul.007G193000, Phvul.007G069600, Phvul.001G252500, Phvul.001G147700, Phvul.008G212900, Phvul.009G107600,
Phvul.002G160000, Phvul.002G207000, Phvul.006G116000, Phvul.011G072300, Phvul.008G072300, Phvul.009G040000, Phvul.006G059700, Phvul.009G017000, Phvul.011G144100, Phvul.011G035200, Phvul.003G271800, Phvul.001G169500, Phvul.008G032900, Phvul.006G013500, Phvul.010G045600, Phvul.007G205700, Phvul.008G238200, Phvul.001G033600, Phvul.008G266200, Phvul.002G055400, Phvul.011G117100, Phvul.010G028700, Phvul.008G253500, Phvul.011G140600, Phvul.001G261600,
Phvul.008G292000, Phvul.003G158600, Phvul.006G114000, Phvul.009G094200, Phvul.006G031200, Phvul.001G015300, Phvul.004G161600, Phvul.002G304300, Phvul.004G126100, Phvul.006G151900, Phvul.007G044500, Phvul.009G235900, Phvul.011G106500, Phvul.001G236000, Phvul.002G150900, Phvul.006G005000, Phvul.004G121300, Phvul.009G090900, Phvul.005G163200, Phvul.003G117800, Phvul.008G206100, Phvul.007G079200, Phvul.007G154500, Phvul.009G041900, Phvul.009G158000,
Phvul.006G205300, Phvul.008G222500, Phvul.007G157300, Phvul.006G085400, Phvul.009G192200, Phvul.003G081800, Phvul.011G112200, Phvul.002G030800, Phvul.006G102900, Phvul.004G162800, Phvul.006G204100, Phvul.009G128700, Phvul.001G126400, Phvul.003G153500, Phvul.006G119400, Phvul.006G150000, Phvul.007G197700, Phvul.002G300800, Phvul.010G024500, Phvul.003G153600, Phvul.008G139300, Phvul.009G028600, Phvul.004G110200, Phvul.002G221500, Phvul.011G069700,
Phvul.009G049900, Phvul.004G028000, Phvul.011G118100, Phvul.001G245700, Phvul.005G076700, Phvul.003G020000, Phvul.002G198300, Phvul.011G030700, Phvul.009G041200, Phvul.006G109700, Phvul.002G184400, Phvul.011G090000, Phvul.005G092500, Phvul.007G064600, Phvul.001G228800, Phvul.001G018500, Phvul.001G117800, Phvul.003G257500, Phvul.L000200, Phvul.003G283400, Phvul.003G157400, Phvul.006G153200, Phvul.010G028800, Phvul.009G261200, Phvul.009G178600,
Phvul.007G000900, Phvul.004G121600, Phvul.001G129500, Phvul.006G053400, Phvul.008G109500, Phvul.010G024200, Phvul.011G013900, Phvul.006G146700, Phvul.005G030800, Phvul.007G249600, Phvul.001G155800, Phvul.007G143700, Phvul.007G091800, Phvul.007G266100, Phvul.003G150700, Phvul.009G002400, Phvul.001G190900, Phvul.009G139900, Phvul.008G285500, Phvul.011G085900, Phvul.006G213400, Phvul.009G190900, Phvul.010G150500, Phvul.011G154400, Phvul.003G023100,
Phvul.003G079700, Phvul.001G119500, Phvul.005G156600, Phvul.001G131500, Phvul.008G145700, Phvul.001G157600, Phvul.005G006400, Phvul.003G155200, Phvul.011G054100, Phvul.001G072200, Phvul.001G221200, Phvul.009G171100, Phvul.004G097700, Phvul.008G175800, Phvul.007G114600, Phvul.006G218000, Phvul.003G065000, Phvul.002G041500, Phvul.010G144400, Phvul.006G091900, Phvul.002G232500, Phvul.002G033900, Phvul.002G067500, Phvul.005G120700, Phvul.007G268000,
Phvul.006G198000, Phvul.005G010700, Phvul.010G004600, Phvul.007G268600, Phvul.001G113700, Phvul.008G020600, Phvul.009G218000, Phvul.011G073700, Phvul.001G052200, Phvul.001G192800, Phvul.002G114400, Phvul.009G030500, Phvul.009G017800, Phvul.008G170800, Phvul.001G155200, Phvul.008G273500, Phvul.011G158400, Phvul.008G008700, Phvul.008G093100, Phvul.008G131300, Phvul.008G266100, Phvul.005G185800, Phvul.007G146900, Phvul.006G206800, Phvul.002G070400,
Phvul.001G118100, Phvul.009G035400, Phvul.010G070700, Phvul.008G153700, Phvul.008G117300, Phvul.007G218000, Phvul.003G051500, Phvul.004G161500, Phvul.003G080200, Phvul.010G133300, Phvul.009G044100, Phvul.006G126000, Phvul.011G023700, Phvul.003G036500, Phvul.003G115800, Phvul.001G223200, Phvul.003G241700, Phvul.009G045700, Phvul.007G131200, Phvul.005G080700, Phvul.005G155600, Phvul.007G173000, Phvul.006G090500, Phvul.006G142900, Phvul.001G152000,
Phvul.005G050600, Phvul.006G038000, Phvul.003G241300, Phvul.002G149000, Phvul.003G280400, Phvul.011G052500, Phvul.006G092000, Phvul.001G074900, Phvul.007G029200, Phvul.007G041900, Phvul.003G207600, Phvul.003G088900, Phvul.004G153200, Phvul.007G023300, Phvul.011G079100, Phvul.003G167700, Phvul.008G078200, Phvul.007G034300, Phvul.005G087400, Phvul.003G246800, Phvul.011G182100, Phvul.005G014900, Phvul.006G002600, Phvul.011G145400, Phvul.008G263700,
Phvul.008G099300, Phvul.003G020100, Phvul.002G259400, Phvul.002G124500, Phvul.005G155400, Phvul.002G281200, Phvul.011G086900, Phvul.010G158700, Phvul.002G026700, Phvul.007G173600, Phvul.002G331600, Phvul.011G009300, Phvul.004G077500, Phvul.005G156400, Phvul.011G103900, Phvul.007G220800, Phvul.009G044300, Phvul.007G229700, Phvul.004G016400, Phvul.009G213700, Phvul.003G042000, Phvul.011G059300, Phvul.001G178000, Phvul.006G018400, Phvul.007G240100,
Phvul.008G288400, Phvul.011G077700, Phvul.006G071700, Phvul.002G173500, Phvul.002G132000, Phvul.004G146500, Phvul.004G128800, Phvul.007G068100, Phvul.002G327300, Phvul.001G195000, Phvul.008G054700, Phvul.009G080300, Phvul.011G178800, Phvul.006G056000, Phvul.002G324000, Phvul.007G020700, Phvul.004G012200, Phvul.009G230700, Phvul.011G053800, Phvul.003G068900, Phvul.001G236600, Phvul.009G219800, Phvul.001G177700, Phvul.008G077200, Phvul.009G125900,
Phvul.006G066300, Phvul.011G069600, Phvul.006G193100, Phvul.004G147900, Phvul.009G126400, Phvul.010G015100, Phvul.008G123500, Phvul.005G160000, Phvul.005G157400, Phvul.008G141400, Phvul.006G180500, Phvul.011G121100, Phvul.003G166400, Phvul.002G320800, Phvul.008G242200, Phvul.003G231800, Phvul.004G133600, Phvul.002G015200, Phvul.003G266400, Phvul.007G002200, Phvul.008G104200, Phvul.003G242700, Phvul.002G010700, Phvul.002G115300, Phvul.004G060200,
Phvul.004G166900, Phvul.001G225900, Phvul.009G145000, Phvul.006G060400, Phvul.008G111000, Phvul.002G105500, Phvul.008G181900, Phvul.009G004400, Phvul.011G174500, Phvul.008G119600, Phvul.002G152600, Phvul.010G018400, Phvul.002G138800, Phvul.011G110300, Phvul.007G172900, Phvul.006G158100, Phvul.003G142400, Phvul.006G052400, Phvul.009G024700, Phvul.011G014700, Phvul.002G029300, Phvul.008G081800, Phvul.007G021600, Phvul.001G079700, Phvul.003G123000,
Phvul.007G015000, Phvul.004G118300, Phvul.008G145300, Phvul.005G167900, Phvul.001G057800, Phvul.009G107500, Phvul.007G026500, Phvul.002G148300, Phvul.003G207000, Phvul.002G207300, Phvul.002G074100, Phvul.008G180500, Phvul.004G178000, Phvul.001G015200, Phvul.002G155700, Phvul.003G035200, Phvul.001G205100, Phvul.006G110600, Phvul.007G001800, Phvul.003G135300, Phvul.003G129800, Phvul.001G222500, Phvul.003G055800, Phvul.008G172200, Phvul.011G099200,
Phvul.007G091900, Phvul.003G017200, Phvul.008G126900, Phvul.001G112900, Phvul.010G084300, Phvul.003G092500, Phvul.007G017100, Phvul.009G127300, Phvul.003G157800, Phvul.003G207300, Phvul.001G235700, Phvul.007G089000, Phvul.001G252600, Phvul.007G259400, Phvul.011G169900, Phvul.001G164900, Phvul.007G039200, Phvul.011G061700, Phvul.009G114800, Phvul.003G281700, Phvul.011G192800, Phvul.003G074000, Phvul.011G168400, Phvul.007G100000, Phvul.008G181600,
Phvul.002G086100, Phvul.003G014900, Phvul.011G038000, Phvul.007G001300, Phvul.003G004600, Phvul.005G075200, Phvul.002G247000, Phvul.010G141300, Phvul.007G026400, Phvul.003G079200, Phvul.003G167400, Phvul.005G021200, Phvul.006G167500, Phvul.003G213600, Phvul.007G143300, Phvul.010G096300, Phvul.007G073500, Phvul.002G238300, Phvul.003G097100, Phvul.002G333800, Phvul.009G115500, Phvul.001G002700, Phvul.005G107300, Phvul.003G268700, Phvul.002G238100,
Phvul.008G189100, Phvul.010G048400, Phvul.002G312100, Phvul.003G292400, Phvul.005G078600, Phvul.007G267300, Phvul.004G175500, Phvul.010G046300, Phvul.010G052800, Phvul.004G086700, Phvul.009G092400, Phvul.002G250300, Phvul.001G183000, Phvul.007G111900, Phvul.009G243800, Phvul.011G136200, Phvul.009G147300, Phvul.001G066000, Phvul.008G293100, Phvul.002G309300, Phvul.001G009200, Phvul.008G173800, Phvul.011G059100, Phvul.001G101200, Phvul.011G177400,
Phvul.009G213300, Phvul.008G291700, Phvul.007G271500, Phvul.003G169600, Phvul.004G121400, Phvul.003G264000, Phvul.009G121900, Phvul.003G091800, Phvul.010G087200, Phvul.009G151800, Phvul.010G084000, Phvul.007G159900, Phvul.004G106000, Phvul.006G076500, Phvul.002G158800, Phvul.003G179400, Phvul.009G232600, Phvul.003G159400, Phvul.011G099600, Phvul.005G003200, Phvul.002G111800, Phvul.002G227800, Phvul.009G234000, Phvul.011G016000, Phvul.007G122200,
Phvul.006G158800, Phvul.009G018100, Phvul.011G122200, Phvul.011G007300, Phvul.008G184600, Phvul.005G094100, Phvul.003G017000, Phvul.004G081400, Phvul.010G022000, Phvul.011G169000, Phvul.002G207600, Phvul.009G061200, Phvul.003G130500, Phvul.008G195000, Phvul.007G001700, Phvul.002G000900, Phvul.007G025400, Phvul.010G054600, Phvul.010G146600, Phvul.010G011100, Phvul.006G152000, Phvul.003G060500, Phvul.002G260700, Phvul.011G072100, Phvul.008G150100,
Phvul.007G044700, Phvul.003G176500, Phvul.006G145800, Phvul.008G056500, Phvul.001G169300, Phvul.003G225900, Phvul.001G198600, Phvul.010G029600, Phvul.003G094000, Phvul.002G147200

Regulon: Phvul.002G088900 targets
